Serine biosynthesis in Rhodobacter capsulatus SB 1003

Genome GCF_000021865.1 (Alphaproteobacteria); 4 of 4 orthologous groups present.

- SerA, Phosphoglycerate dehydrogenase (COG0111; EC 1.1.1.95): RCAP_RS04000 (WP_013066542.1, 312 aa), RCAP_RS17055 (WP_013069143.1, 531 aa)
- SerC, Phosphoserine aminotransferase (COG1932; EC 2.6.1.52): RCAP_RS17050 (WP_013069142.1, 381 aa)
- SerB, Phosphoserine phosphatase (COG0560; EC 3.1.3.3): RCAP_RS17045 (WP_013069141.1, 290 aa)
- GlyA, Glycine/serine hydroxymethyltransferase (COG0112; EC 2.1.2.1): RCAP_RS02230 (WP_013066183.1, 430 aa)
